Mild drought

Organism: Arabidopsis lyrata
Source: Plant Reactome R-ALY-9928970

Inferred computationally, by protein orthology, from the curated rice pathway; names of forms and residue numbers follow that pathway's proteins.

Parent pathway: Flowering under drought stress
Child pathways:
- Drought escape (DE) via ABA-dependent pathway
- Drought escape (DE) via ABA-independent pathway

Genes (sub-pathways included) (10): LOC9302505, LOC9303211, LOC9304220, LOC9307757, LOC9308895, LOC9309813, LOC9318294, LOC9322329, LOC9330275, fgenesh2_kg.3__2145__AT3G19290.1